Non-phosphorylated Entner-Doudoroff pathway in Roseburia hominis A2-183

Genome GCF_000225345.1 (Clostridia); 2 of 11 orthologous groups present.

- GntF, Gluconate kinase (COG1070; EC 2.7.1.12): RHOM_RS05740 (WP_014079334.1, 488 aa), RHOM_RS05900 (WP_014079368.1, 532 aa), RHOM_RS05940 (WP_014079377.1, 473 aa)
- GarK, Glycerate 2-kinase (COG1929; EC 2.7.1.165): RHOM_RS10410 (WP_014080267.1, 375 aa)
Not found in this genome: Gdh (COG1063), Gld (COG2303), Gnl (COG3386), GntK (COG3265), Gad (COG4948), CutA (COG1529), CutB (COG1319), CutC (COG2080), GckA (COG2379)
